# ABC transporters - Salicibibacter cibarius
KEGG pathway scia02010
Organism: Salicibibacter cibarius (Prokaryotes > Bacteria > Bacilli > Salicibibacter)
Genes are placed on KEGG's reference pathway by orthology. The organism may not use every step.
Class: Environmental Information Processing > Membrane transport

The ATP-binding cassette (ABC) transporters form one of the largest known protein families, and are widespread in bacteria, archaea, and eukaryotes. They couple ATP hydrolysis to active transport of a wide variety of substrates such as ions, sugars, lipids, sterols, peptides, proteins, and drugs. The structure of a prokaryotic ABC transporter usually consists of three components; typically two integral membrane proteins each having six transmembrane segments, two peripheral proteins that bind and hydrolyze ATP, and a periplasmic (or lipoprotein) substrate-binding protein. Many of the genes for the three components form operons as in fact observed in many bacterial and archaeal genomes. On the other hand, in a typical eukaryotic ABC transporter, the membrane spanning protein and the ATP-binding protein are fused, forming a multi-domain protein with the membrane-spanning domain (MSD) and the nucleotide-binding domain (NBD).

[Interactions and regulation (reference wiring, genes placed by orthology)]
* Orthophosphate is linked to the complex of pstB + pstA + pstC + HUG15_17940 [pstS] (relation type not given).
* L-Glutamine is linked to the complex of HUG15_04655 [glnQ] + HUG15_04650 [glnP] + HUG15_04645 [glnH] (relation type not given).
* Lipopolysaccharide is linked to the complex of HUG15_00165 [wzt] + HUG15_00160 [wzm] (relation type not given).
* Alkanesulfonate is linked to the complex of HUG15_02880 [ssuB] + HUG15_02885 [ssuC] + HUG15_17580 [ssuA]/HUG15_02890 [ssuA] (relation type not given).
* Hemine is linked to the complex of HUG15_06535 [hrtA] + HUG15_06540 [hrtB] (relation type not given).
* Bacitracin is linked to the complex of HUG15_20195 [bcrA] + HUG15_20185 [bcrB]/HUG15_20190 [bcrB] (relation type not given).
* Fe3+ is linked to the complex of HUG15_04515 [afuC]/HUG15_05115 [afuC] + HUG15_04510 [afuB]/HUG15_05110 [afuB] + HUG15_04505 [afuA]/HUG15_05105 [afuA] (relation type not given).
* Molybdate is linked to the complex of modB + modA (relation type not given).
* Maltose/Maltodextrin is linked to ugpC (relation type not given).
* Betaine/Choline/L-Proline is linked to the complex of HUG15_04805 [proV]/HUG15_12040 [proV]/HUG15_12185 [proV] + HUG15_04485 [proW]/HUG15_04810 [proW]/HUG15_12190 [proW] + HUG15_15435 [proX] group (HUG15_15435 [proX], HUG15_04485 [proW], HUG15_04490 [proX], HUG15_04570 [proX], HUG15_04815 [proX], HUG15_07920 [proX], HUG15_12025 [proX], HUG15_12030 [proX], HUG15_12195 [proX]) (relation type not given).
* Betaine/Choline/L-Proline is linked to the complex of HUG15_06495 [opuA]/HUG15_11505 [opuA]/HUG15_11600 [opuA] + HUG15_11605 [opuC] group (HUG15_11605 [opuC], HUG15_06500 [opuBD], HUG15_06510 [opuBD], HUG15_11510 [opuBD], HUG15_11520 [opuBD]) + HUG15_06505 [opuC]/HUG15_11515 [opuC]/HUG15_11605 [opuC] (relation type not given).
* Galactose oligosaccharide/Cyclomaltodextrin/Maltodextrin is linked to ugpC (relation type not given).
* L-Valine/L-Leucine/L-Isoleucine is linked to the complex of HUG15_14215 [livF] + HUG15_14220 [livG] + HUG15_14225 [livM] + HUG15_14230 [livH] + HUG15_14210 [livK] (relation type not given).
* Melibiose/Raffinose/Isomaltotriose is linked to ugpC (relation type not given).
* Mannitol/D-Sorbitol is linked to ugpC (relation type not given).
* D-Methionine is linked to the complex of HUG15_19425 [metN] + HUG15_19420 [metI] + HUG15_19415 [metQ] (relation type not given).
* Sucrose/Maltose/alpha,alpha-Trehalose is linked to ugpC (relation type not given).
* Cellobiose is linked to ugpC (relation type not given).
* alpha-1,5-L-Arabinobiose/alpha-1,5-L-Arabinotriose/alpha-1,5-L-Arabinotetraose is linked to ugpC (relation type not given).
* Chitobiose is linked to ugpC (relation type not given).
* D-Glucose/D-Mannose is linked to ugpC (relation type not given).
* Zinc cation is linked to the complex of HUG15_09970 [znuC] + HUG15_09975 [znuB] + HUG15_16635 [znuA] group (HUG15_16635 [znuA], HUG15_16655 [znuA], HUG15_16665 [znuA], HUG15_02125 [znuA]) (relation type not given).
* Zinc cation/Manganese/Fe2+ is linked to the complex of HUG15_16705 [troB] + HUG15_16715 [troD] + HUG15_16710 [troC] + HUG15_16700 [troA] (relation type not given).
* AI-2/D-Ribose/D-Xylose is linked to the complex of HUG15_18330 [rbsA] + HUG15_18325 [rbsC] + HUG15_18335 [rbsB] (relation type not given).
* Biotin is linked to HUG15_19150 [bioY]/HUG15_11950 [bioY] (relation type not given).
* Biotin is linked to the complex of HUG15_01225 [ecfT] + HUG15_01215 [ecfA1] + HUG15_19150 [bioY]/HUG15_11950 [bioY] + HUG15_01220 [ecfA2] (relation type not given).

[Genes]
* HUG15_17580: helix-turn-helix domain-containing protein [K15553]
* HUG15_02890: ABC transporter substrate-binding protein [K15553]
* HUG15_02885: ABC transporter permease [K15554]
* HUG15_02880: ABC transporter ATP-binding protein [K15555; EC 7.6.2.14]
* modA (HUG15_03435): molybdate ABC transporter substrate-binding protein [K02020]
* modB (HUG15_03430): molybdate ABC transporter permease subunit [K02018]
* HUG15_04505: extracellular solute-binding protein [K02012]
* HUG15_05105: ABC transporter substrate-binding protein [K02012]
* HUG15_04510: iron ABC transporter permease [K02011]
* HUG15_05110: iron ABC transporter permease [K02011]
* HUG15_04515: ABC transporter ATP-binding protein [K02010; EC 7.2.2.7]
* HUG15_05115: ABC transporter ATP-binding protein [K02010; EC 7.2.2.7]
* HUG15_15435: glycine/betaine ABC transporter [K02002]
* HUG15_04485: glycine betaine ABC transporter substrate-binding protein [K02001, K02002]
* HUG15_04490: glycine betaine ABC transporter substrate-binding protein [K02002]
* HUG15_04570: glycine/betaine ABC transporter [K02002]
* HUG15_04815: glycine/betaine ABC transporter [K02002]
* HUG15_07920: glycine betaine ABC transporter substrate-binding protein [K02002]
* HUG15_12025: glycine/betaine ABC transporter [K02002]
* HUG15_12030: glycine/betaine ABC transporter [K02002]
* HUG15_12195: ABC transporter substrate-binding protein [K02002]
* HUG15_04810: proline/glycine betaine ABC transporter permease [K02001]
* HUG15_12190: proline/glycine betaine ABC transporter permease [K02001]
* HUG15_04805: glycine betaine/L-proline ABC transporter ATP-binding protein [K02000; EC 7.6.2.9]
* HUG15_12040: glycine betaine/L-proline ABC transporter ATP-binding protein [K02000; EC 7.6.2.9]
* HUG15_12185: glycine betaine/L-proline ABC transporter ATP-binding protein [K02000; EC 7.6.2.9]
* HUG15_06505: osmoprotectant ABC transporter substrate-binding protein [K05845]
* HUG15_11515: osmoprotectant ABC transporter substrate-binding protein [K05845]
* HUG15_11605: ABC transporter permease/substrate-binding protein [K05845, K05846]
* HUG15_06500: ABC transporter permease [K05846]
* HUG15_06510: ABC transporter permease [K05846]
* HUG15_11510: ABC transporter permease [K05846]
* HUG15_11520: ABC transporter permease [K05846]
* HUG15_06495: betaine/proline/choline family ABC transporter ATP-binding protein [K05847; EC 7.6.2.9]
* HUG15_11505: betaine/proline/choline family ABC transporter ATP-binding protein [K05847; EC 7.6.2.9]
* HUG15_11600: ABC transporter ATP-binding protein [K05847; EC 7.6.2.9]
* ugpC (HUG15_02970): sn-glycerol-3-phosphate ABC transporter ATP-binding protein UgpC [K10112; EC 7.5.2.-]
* HUG15_18335: substrate-binding domain-containing protein [K10439]
* HUG15_18325: ABC transporter permease [K10440]
* HUG15_18330: sugar ABC transporter ATP-binding protein [K10441; EC 7.5.2.7]
* HUG15_17940: phosphate ABC transporter substrate-binding protein [K02040]
* pstC (HUG15_17935): phosphate ABC transporter permease subunit PstC [K02037]
* pstA (HUG15_17930): phosphate ABC transporter permease PstA [K02038]
* pstB (HUG15_17920): phosphate ABC transporter ATP-binding protein [K02036; EC 7.3.2.1]
* pstB (HUG15_17925): phosphate ABC transporter ATP-binding protein [K02036; EC 7.3.2.1]
* HUG15_04645: transporter substrate-binding domain-containing protein [K10036]
* HUG15_04650: amino acid ABC transporter permease [K10037]
* HUG15_04655: amino acid ABC transporter ATP-binding protein [K10038; EC 7.4.2.1]
* HUG15_14210: ABC transporter substrate-binding protein [K01999]
* HUG15_14230: branched-chain amino acid ABC transporter permease [K01997]
* HUG15_14225: branched-chain amino acid ABC transporter permease [K01998]
* HUG15_14220: ABC transporter ATP-binding protein [K01995]
* HUG15_14215: ABC transporter ATP-binding protein [K01996]
* HUG15_19415: methionine ABC transporter substrate-binding protein [K02073]
* HUG15_19420: ABC transporter permease [K02072]
* HUG15_19425: methionine ABC transporter ATP-binding protein [K02071]
* HUG15_16635: zinc ABC transporter substrate-binding protein [K09815]
* HUG15_16655: zinc ABC transporter substrate-binding protein [K09815]
* HUG15_16665: ZinT/AdcA family metal-binding protein [K09815]
* HUG15_02125: zinc ABC transporter substrate-binding protein [K09815]
* HUG15_09975: metal ABC transporter permease [K09816]
* HUG15_09970: metal ABC transporter ATP-binding protein [K09817; EC 7.2.2.20]
* HUG15_16700: zinc ABC transporter substrate-binding protein [K11707]
* HUG15_16710: metal ABC transporter permease [K11708]
* HUG15_16715: metal ABC transporter permease [K11709]
* HUG15_16705: metal ABC transporter ATP-binding protein [K11710; EC 7.2.2.5]
* HUG15_19150: biotin transporter BioY [K03523]
* HUG15_11950: biotin transporter BioY [K03523]
* HUG15_01225: energy-coupling factor transporter transmembrane protein EcfT [K16785]
* HUG15_01215: energy-coupling factor transporter ATPase [K16786; EC 7.-.-.-]
* HUG15_01220: energy-coupling factor transporter ATPase [K16787; EC 7.-.-.-]
* HUG15_00160: ABC transporter permease [K09690]
* HUG15_00165: ATP-binding cassette domain-containing protein [K09691; EC 7.5.2.14]
* HUG15_06540: ABC transporter permease [K09813]
* HUG15_06535: ABC transporter ATP-binding protein [K09814; EC 7.6.2.-]
* HUG15_20185: ABC transporter permease [K19310]
* HUG15_20190: ABC transporter permease [K19310]
* HUG15_20195: ABC transporter ATP-binding protein [K19309]
* HUG15_21445: ABC transporter permease [K09811]
* HUG15_04310: ABC transporter permease subunit [K16919]
* HUG15_04315: ABC transporter ATP-binding protein [K16921]
* cydC (HUG15_14620): thiol reductant ABC exporter subunit CydC [K16012]
* cydD (HUG15_14615): thiol reductant ABC exporter subunit CydD [K16013]
* abc-f (HUG15_06960): ABC-F type ribosomal protection protein [K18231]

[Compounds on the reference map, across all species]
Orthophosphate; L-Glutamate; D-Glucose; Heme; Manganese; Glycine; Zinc cation; L-Alanine; L-Lysine; L-Aspartate; Glutathione; Sulfate; L-Arginine; L-Glutamine; L-Serine; Copper; L-Ornithine; L-Phenylalanine; Urea; Nitrite; Sucrose; sn-Glycerol 3-phosphate; D-Fructose; Oligopeptide; Dipeptide; Choline; Glycerol; Biotin; D-Ribose; L-Leucine; Putrescine; L-Histidine; myo-Inositol; N-Acetyl-D-glucosamine; L-Proline; L-Amino acid; D-Mannose; Cobalt ion; D-Xylose; L-Valine; Cellobiose; L-Threonine; Maltose; Adenosine; Lactose; Nitrate; Taurine; Riboflavin; L-Arabinose; HCO3-; Nickel; Inosine; Uridine; Spermidine; Thiosulfate; Deoxyguanosine; D-Galacturonate; Lipopolysaccharide; Thiamine; Xylitol; Guanosine; Mannitol; L-Isoleucine; 5-Aminolevulinate; Pectate; Cytidine; Carnitine; L-Cystine; Raffinose; Erythritol; Deoxyuridine; Deoxyadenosine; Betaine; D-Sorbitol; D-Methionine; Phospholipid; Deoxycytidine; Choline sulfate; Cyclomaltodextrin; alpha,alpha-Trehalose; Orthophosphoric monoester; Hydroxyproline; Inositol 1-phosphate; 4-Trimethylammoniobutanoate; 4-Amino-5-hydroxymethyl-2-methylpyrimidine; Sodium cation; Cyanate; D-Allose; Phthalate; Xylobiose; Bacitracin; Chitobiose; Nopaline; D-Rhamnose; Xanthosine; Lipoprotein; Maltotriose; Maltodextrin; Oleandomycin; Isomaltotriose; Digalacturonate; 2-Aminoethylphosphonate; Galactose oligosaccharide; Methyl beta-D-galactoside; (E)-4-(Trimethylammonio)but-2-enoate; Octopine; Ciprofloxacin; Melibiose; Deoxyinosine; Vitamin B12; Fe(III)hydroxamate; Fe(III)dicitrate; Fe-enterobactin; Molybdate; Norfloxacin; Capsular polysaccharide; Lipo-oligosaccharide; Teichoic acid; Hemine; Sparfloxacin; Moxifloxacin; Polymyxin B; Colistin sulfate; Fe2+; Fe3+; Alkanesulfonate; Coelichelin; AI-2; Mannopine; Nickel(2+); N-Formyl-4-amino-5-aminomethyl-2-methylpyrimidine; alpha-1,5-L-Arabinobiose; alpha-1,5-L-Arabinotriose; alpha-1,5-L-Arabinotetraose; Aldotetraouronic acid; Tungstate; D-Galactofuranose; S-Methyl-L-cysteine; Maltotetraose
